# Ecsit
Organism: Rattus norvegicus (translated from human by orthology)
Identifier: Q5XIC2
Protein name: Evolutionarily conserved signaling intermediate in Toll pathway, mitochondrial

Regulation collected from pathway and interaction resources:
- Traf6 inhibits (majority of sources) or activates Ecsit [Cui2007, HPRD, InnateDB, KEGG, Macrophage, NetPath, SIGNOR, SPIKE, Wang; PMID 10465784, 25371197, 21525932]
- Trim59 inhibits Ecsit [Lit-BM-17, SIGNOR; PMID 22588174]
- Signalling regulators without a cited paper, each activates Ecsit: Hipk1 [Wang]; Il1r1 [Cui2007, Wang]
- Signalling regulators without a cited paper, each acts on Ecsit: Map3k1 [PhosphoPoint]
- Binding partners, no direction known: A6HPG9 [HINT, InnateDB; PMID 24344204, 33961781, 17344420]; F1M6V8 [HPRD, SPIKE; PMID 16169070, 17145710]; Immt [HPRD, SPIKE; PMID 16169070, 17145710]; Setdb1 [HPRD, SPIKE; PMID 16169070, 17145710]